A KEGG organism pathway
Organism: Cellulomonas sp. H30R-01 (Prokaryotes > Bacteria > Actinomycetota > Cellulomonas)
Projected from a reference pathway through KEGG orthologs, so not all of it need apply to this organism.

Interactions and regulation (reference wiring, genes placed by orthology):
GXP71_02120 [iscS]/GXP71_07825 [iscS] activates GXP71_11090 [TST].
GXP71_02120 [iscS]/GXP71_07825 [iscS] activates GXP71_07830 [tusA].
GXP71_15915 [moaD] binds GXP71_15945 [moeZR].
GXP71_15915 [moaD] activates GXP71_15880 [MOCS2B].
GXP71_02120 [iscS]/GXP71_07825 [iscS] activates GXP71_15945 [moeZR].

Genes:
GXP71_02120: cysteine desulfurase [K04487; EC 2.8.1.7]
GXP71_07825: aminotransferase class V-fold PLP-dependent enzyme [K04487; EC 2.8.1.7]
GXP71_11090: sulfurtransferase [K01011; EC 2.8.1.1, 2.8.1.2]
GXP71_07830: sulfurtransferase TusA family protein [K04085; EC 2.8.1.-]
mnmA (GXP71_02125): tRNA 2-thiouridine(34) synthase MnmA [K00566; EC 2.8.1.13]
GXP71_15880: molybdenum cofactor biosynthesis protein MoaE [K03635; EC 2.8.1.12]
moaA (GXP71_15885): GTP 3',8-cyclase MoaA [K03639; EC 4.1.99.22]
GXP71_15915: MoaD/ThiS family protein [K03636]
GXP71_15945: adenylyltransferase/sulfurtransferase MoeZ [K21147; EC 2.7.7.80, 2.7.7.-, 2.8.1.11, 2.8.1.-]
moaC (GXP71_15930): cyclic pyranopterin monophosphate synthase MoaC [K03637; EC 4.6.1.17]

This pathway is Sulfur relay system - Cellulomonas sp. H30R-01.
KEGG pathway celh04122
Class: Genetic Information Processing > Folding, sorting and degradation
